Pentose phosphate pathway in Stegodyphus mimosarum

Class: Carbohydrate degradation. Proteins placed by automatic annotation (unreviewed entries).

Sub-pathway: D-ribose 5-phosphate from D-ribulose 5-phosphate (non-oxidative stage)
Step 1 of 1: ribose-5-phosphate isomerase (EC 5.3.1.6). Genes: X975_20673 (A0A087T8E7)
  aldehydo-D-ribose 5-phosphate = D-ribulose 5-phosphate [RHEA:14657]

Sub-pathway: D-glyceraldehyde 3-phosphate and beta-D-fructose 6-phosphate from D-ribose 5-phosphate and D-xylulose 5-phosphate (non-oxidative stage)
Step 2 of 3: transaldolase (EC 2.2.1.2). Genes: X975_05284 (A0A087UXF4)
  D-sedoheptulose 7-phosphate + D-glyceraldehyde 3-phosphate = D-erythrose 4-phosphate + beta-D-fructose 6-phosphate [RHEA:17053]

Sub-pathway: D-ribulose 5-phosphate from D-glucose 6-phosphate (oxidative stage)
Step 1 of 3: glucose-6-phosphate dehydrogenase (NADP(+)) (EC 1.1.1.49); glucose-6-phosphate dehydrogenase [NAD(P)(+)] (EC 1.1.1.363). Genes: X975_26220 (A0A087TRQ6)
  D-glucose 6-phosphate + NADP(+) = 6-phospho-D-glucono-1,5-lactone + NADPH + H(+) [RHEA:15841]
Step 2 of 3: 6-phosphogluconolactonase (EC 3.1.1.31). Genes: X975_19250 (A0A087TTH8)
  6-phospho-D-glucono-1,5-lactone + H2O = 6-phospho-D-gluconate + H(+) [RHEA:12556]
Step 3 of 3: phosphogluconate dehydrogenase (NADP(+)-dependent, decarboxylating) (EC 1.1.1.44). Genes: X975_02637 (A0A087U2A6)
  6-phospho-D-gluconate + NADP(+) = D-ribulose 5-phosphate + CO2 + NADPH [RHEA:10116]
